Lipoprotein biosynthesis (diacylglyceryl transfer) in Buttiauxella brennerae ATCC 51605

Class: Protein modification. Proteins placed by automatic annotation (unreviewed entries).

Member: phosphatidylglycerol--prolipoprotein diacylglyceryl transferase (EC 2.5.1.145). Genes: lgt (M975_2955, A0A1B7IKS7)
  L-cysteinyl-[prolipoprotein] + a 1,2-diacyl-sn-glycero-3-phospho-(1'-sn-glycerol) = an S-1,2-diacyl-sn-glyceryl-L-cysteinyl-[prolipoprotein] + sn-glycerol 1-phosphate + H(+) [RHEA:56712]
